D-ribose degradation in Dissostichus mawsoni

Class: Carbohydrate metabolism. Proteins placed by automatic annotation (unreviewed entries).

Sub-pathway: D-ribose 5-phosphate from beta-D-ribopyranose
Step 2 of 2: ribokinase (EC 2.7.1.15). Genes: RBKS (F7725_007758, A0A7J5Y597)
  D-ribose + ATP = D-ribose 5-phosphate + ADP + H(+) [RHEA:13697]
